One subsystem of EMBL GEMs Algoriphagus alkaliphilus DSM 22703, a genome-scale metabolic model of Algoriphagus alkaliphilus DSM 22703: 114 reactions and 40 genes.
The model file names no subsystems; reactions are grouped by the subsystem or pathway that their identifiers have in BiGG, VMH, KEGG or MetaCyc, so a group may be only a fragment of its pathway.

1. 3-oxoacyl-[acyl-carrier-protein] reductase (n-C4:0), EC 1.1.1.100
   Acetoacetyl-ACP + H+ + NADPH <=> (3R)-3-Hydroxyacyl-[acyl-carrier protein] + NADP+  (cytosol)
   Genes: WP_092728785.1 or WP_092729225.1 or WP_092729408.1 or WP_092729649.1 or WP_092730124.1 or WP_092731181.1 or WP_092733371.1

2. 3-hydroxyacyl-[acyl-carrier-protein] dehydratase (n-C4:0), EC 4.2.1.58
   (3R)-3-Hydroxyacyl-[acyl-carrier protein] => But-2-enoyl-[acyl-carrier protein] + H2O  (cytosol)

3. Enoyl-[acyl-carrier-protein] reductase (NADH) (n-C4:0), EC 2.3.1.-
   But-2-enoyl-[acyl-carrier protein] + H+ + NADH => Butyryl-ACP (n-C4:0ACP) + NAD+  (cytosol)
   Genes: WP_092733076.1

4. 3-oxoacyl-[acyl-carrier-protein] synthase (n-C6:0), EC 2.3.1.86
   Butyryl-ACP (n-C4:0ACP) + H+ + Malonyl-[acyl-carrier protein] => 3-Oxohexanoyl-[acyl-carrier protein] + Acyl carrier protein + CO2  (cytosol)
   Genes: WP_092728793.1 or WP_092729372.1

5. 3-oxoacyl-[acyl-carrier-protein] reductase (n-C6:0), EC 2.3.1.86
   3-Oxohexanoyl-[acyl-carrier protein] + H+ + NADPH <=> (R)-3-Hydroxyhexanoyl-[acyl-carrier protein] + NADP+  (cytosol)
   Genes: WP_092728785.1 or WP_092729225.1 or WP_092729408.1 or WP_092729649.1 or WP_092730124.1 or WP_092731181.1 or WP_092733371.1

6. 3-hydroxyacyl-[acyl-carrier-protein] dehydratase (n-C6:0), EC 4.2.1.59
   (R)-3-Hydroxyhexanoyl-[acyl-carrier protein] => H2O + Trans-Hex-2-enoyl-[acyl-carrier protein]  (cytosol)

7. Enoyl-[acyl-carrier-protein] reductase (NADH) (n-C6:0), EC 2.3.1.-
   H+ + NADH + Trans-Hex-2-enoyl-[acyl-carrier protein] => Hexanoyl-ACP (n-C6:0ACP) + NAD+  (cytosol)
   Genes: WP_092733076.1

8. 3-oxoacyl-[acyl-carrier-protein] synthase (n-C8:0), EC 2.3.1.86
   H+ + Hexanoyl-ACP (n-C6:0ACP) + Malonyl-[acyl-carrier protein] => 3-Oxooctanoyl-[acyl-carrier protein] + Acyl carrier protein + CO2  (cytosol)
   Genes: WP_092728793.1 or WP_092729372.1

9. 3-oxoacyl-[acyl-carrier-protein] reductase (n-C8:0), EC 2.3.1.86
   3-Oxooctanoyl-[acyl-carrier protein] + H+ + NADPH <=> (R)-3-Hydroxyoctanoyl-[acyl-carrier protein] + NADP+  (cytosol)
   Genes: WP_092728785.1 or WP_092729225.1 or WP_092729408.1 or WP_092729649.1 or WP_092730124.1 or WP_092731181.1 or WP_092733371.1

10. 3-hydroxyacyl-[acyl-carrier-protein] dehydratase (n-C8:0), EC 4.2.1.59
   (R)-3-Hydroxyoctanoyl-[acyl-carrier protein] => H2O + Trans-Oct-2-enoyl-[acyl-carrier protein]  (cytosol)

11. Enoyl-[acyl-carrier-protein] reductase (NADH) (n-C8:0), EC 2.3.1.-
   H+ + NADH + Trans-Oct-2-enoyl-[acyl-carrier protein] => NAD+ + Octanoyl-ACP (n-C8:0ACP)  (cytosol)
   Genes: WP_092733076.1

12. 3-oxoacyl-[acyl-carrier-protein] synthase (n-C10:0), EC 2.3.1.86
   H+ + Malonyl-[acyl-carrier protein] + Octanoyl-ACP (n-C8:0ACP) => 3-Oxodecanoyl-[acyl-carrier protein] + Acyl carrier protein + CO2  (cytosol)
   Genes: WP_092728793.1 or WP_092729372.1

13. 3-oxoacyl-[acyl-carrier-protein] reductase (n-C10:0), EC 2.3.1.86
   3-Oxodecanoyl-[acyl-carrier protein] + H+ + NADPH <=> (R)-3-Hydroxydecanoyl-[acyl-carrier protein] + NADP+  (cytosol)
   Genes: WP_092728785.1 or WP_092729225.1 or WP_092729408.1 or WP_092729649.1 or WP_092730124.1 or WP_092731181.1 or WP_092733371.1

14. 3-hydroxyacyl-[acyl-carrier-protein] dehydratase (n-C10:0), EC 4.2.1.59
   (R)-3-Hydroxydecanoyl-[acyl-carrier protein] => H2O + Trans-Dec-2-enoyl-[acyl-carrier protein]  (cytosol)

15. Enoyl-[acyl-carrier-protein] reductase (NADH) (n-C10:0), EC 2.3.1.-
   H+ + NADH + Trans-Dec-2-enoyl-[acyl-carrier protein] => Decanoyl-ACP (n-C10:0ACP) + NAD+  (cytosol)
   Genes: WP_092733076.1

16. 3-oxoacyl-[acyl-carrier-protein] synthase (n-C12:0), EC 2.3.1.86
   Decanoyl-ACP (n-C10:0ACP) + H+ + Malonyl-[acyl-carrier protein] => 3-Oxododecanoyl-[acyl-carrier protein] + Acyl carrier protein + CO2  (cytosol)
   Genes: WP_092728793.1 or WP_092729372.1

17. 3-oxoacyl-[acyl-carrier-protein] reductase (n-C12:0), EC 2.3.1.86
   3-Oxododecanoyl-[acyl-carrier protein] + H+ + NADPH <=> (R)-3-Hydroxydodecanoyl-[acyl-carrier protein] + NADP+  (cytosol)
   Genes: WP_092728785.1 or WP_092729225.1 or WP_092729408.1 or WP_092729649.1 or WP_092730124.1 or WP_092731181.1 or WP_092733371.1

18. 3-hydroxyacyl-[acyl-carrier-protein] dehydratase (n-C12:0), EC 4.2.1.59
   (R)-3-Hydroxydodecanoyl-[acyl-carrier protein] => H2O + Trans-Dodec-2-enoyl-[acyl-carrier protein]  (cytosol)

19. Enoyl-[acyl-carrier-protein] reductase (NADH) (n-C12:0), EC 2.3.1.-
   H+ + NADH + Trans-Dodec-2-enoyl-[acyl-carrier protein] => Dodecanoyl-ACP (n-C12:0ACP) + NAD+  (cytosol)
   Genes: WP_092733076.1

20. 3-oxoacyl-[acyl-carrier-protein] synthase (n-C14:0), EC 2.3.1.86
   Dodecanoyl-ACP (n-C12:0ACP) + H+ + Malonyl-[acyl-carrier protein] => 3-Oxotetradecanoyl-[acyl-carrier protein] + Acyl carrier protein + CO2  (cytosol)
   Genes: WP_092728793.1 or WP_092729372.1

21. 3-oxoacyl-[acyl-carrier-protein] reductase (n-C14:0), EC 2.3.1.86
   3-Oxotetradecanoyl-[acyl-carrier protein] + H+ + NADPH <=> (R)-3-Hydroxytetradecanoyl-[acyl-carrier protein] + NADP+  (cytosol)
   Genes: WP_092728785.1 or WP_092729225.1 or WP_092729408.1 or WP_092729649.1 or WP_092730124.1 or WP_092731181.1 or WP_092733371.1

22. 3-hydroxyacyl-[acyl-carrier-protein] dehydratase (n-C14:0), EC 4.2.1.59
   (R)-3-Hydroxytetradecanoyl-[acyl-carrier protein] => H2O + Trans-Tetradec-2-enoyl-[acyl-carrier protein]  (cytosol)

23. Enoyl-[acyl-carrier-protein] reductase (NADH) (n-C14:0), EC 2.3.1.-
   H+ + NADH + Trans-Tetradec-2-enoyl-[acyl-carrier protein] => Myristoyl-ACP (n-C14:0ACP) + NAD+  (cytosol)
   Genes: WP_092733076.1

24. 3-oxoacyl-[acyl-carrier-protein] synthase (n-C16:0), EC 2.3.1.86
   H+ + Malonyl-[acyl-carrier protein] + Myristoyl-ACP (n-C14:0ACP) => 3-Oxohexadecanoyl-[acyl-carrier protein] + Acyl carrier protein + CO2  (cytosol)
   Genes: WP_092728793.1 or WP_092729372.1

25. 3-oxoacyl-[acyl-carrier-protein] reductase (n-C16:0), EC 2.3.1.86
   3-Oxohexadecanoyl-[acyl-carrier protein] + H+ + NADPH <=> R-3-hydroxypalmitoyl-[acyl-carrier protein] + NADP+  (cytosol)
   Genes: WP_092728785.1 or WP_092729225.1 or WP_092729408.1 or WP_092729649.1 or WP_092730124.1 or WP_092731181.1 or WP_092733371.1

26. 3-hydroxyacyl-[acyl-carrier-protein] dehydratase (n-C16:0), EC 4.2.1.59
   R-3-hydroxypalmitoyl-[acyl-carrier protein] => H2O + Trans-Hexadec-2-enoyl-[acyl-carrier protein]  (cytosol)

27. Enoyl-[acyl-carrier-protein] reductase (NADH) (n-C16:0), EC 1.3.1.9
   H+ + NADH + Trans-Hexadec-2-enoyl-[acyl-carrier protein] => NAD+ + Palmitoyl-ACP (n-C16:0ACP)  (cytosol)
   Genes: WP_092733076.1

28. 3-oxoacyl-[acyl-carrier-protein] synthase (n-C18:0), EC 2.3.1.41
   H+ + Malonyl-[acyl-carrier protein] + Palmitoyl-ACP (n-C16:0ACP) => 3-Oxooctadecanoyl-[acyl-carrier protein] + Acyl carrier protein + CO2  (cytosol)
   Genes: WP_092728793.1 or WP_092729372.1

29. 3-oxoacyl-[acyl-carrier-protein] reductase (n-C18:0), EC 1.1.1.100
   3-Oxooctadecanoyl-[acyl-carrier protein] + H+ + NADPH <=> (R)-3-Hydroxyoctadecanoyl-[acyl-carrier protein] + NADP+  (cytosol)
   Genes: WP_092728785.1 or WP_092729225.1 or WP_092729408.1 or WP_092729649.1 or WP_092730124.1 or WP_092731181.1 or WP_092733371.1

30. 3-hydroxyacyl-[acyl-carrier-protein] dehydratase (n-C18:0), EC 4.2.1.61
   (R)-3-Hydroxyoctadecanoyl-[acyl-carrier protein] => H2O + Trans-octadec-2-enoyl-[acyl-carrier protein]  (cytosol)

31. Enoyl-[acyl-carrier-protein] reductase (NADH) (n-C18:0), EC 1.3.1.9
   H+ + NADH + Trans-octadec-2-enoyl-[acyl-carrier protein] => NAD+ + Octadecanoyl-ACP (n-C18:0ACP)  (cytosol)
   Genes: WP_092733076.1

32. Enoyl-[acyl-carrier-protein] reductase (NADPH) (n-C18:0), EC 1.3.1.10
   H+ + NADPH + Trans-octadec-2-enoyl-[acyl-carrier protein] => NADP+ + Octadecanoyl-ACP (n-C18:0ACP)  (cytosol)
   Genes: WP_092733076.1

33. Acyl-[acyl-carrier-protein] synthetase  (n-C18:1)
   Acyl carrier protein + ATP + Octadecenoate (n-C18:1) => AMP + Cis-octadec-11-enoyl-[acyl-carrier protein] (n-C18:1) + Diphosphate  (cytosol)

34. Acyl-[acyl-carrier-protein] synthetase  (n-C10:0), EC 6.2.1.20
   Acyl carrier protein + ATP + Decanoate (n-C10:0) => AMP + Decanoyl-ACP (n-C10:0ACP) + Diphosphate  (cytosol)

35. Fatty-acyl-ACP hydrolase, EC 3.1.2.21
   Decanoyl-ACP (n-C10:0ACP) + H2O => Acyl carrier protein + Decanoate (n-C10:0) + H+  (cytosol)
   Genes: WP_092730570.1

36. Acyl-[acyl-carrier-protein] synthetase  (n-C8:0), EC 6.2.1.
   Acyl carrier protein + ATP + Octanoate (n-C8:0) => AMP + Octanoyl-ACP (n-C8:0ACP) + Diphosphate  (cytosol)

37. Fatty-acyl-ACP hydrolase, EC 3.1.2.21
   H2O + Octanoyl-ACP (n-C8:0ACP) => Acyl carrier protein + H+ + Octanoate (n-C8:0)  (cytosol)
   Genes: WP_092730570.1

38. Fatty-acyl-ACP hydrolase, EC 3.1.2.14
   H2O + Palmitoyl-ACP (n-C16:0ACP) => Acyl carrier protein + H+ + Hexadecanoate (n-C16:0)  (cytosol)
   Genes: WP_092730570.1

39. Enoyl-[acyl-carrier-protein] reductase (NADPH) (n-C16:0), EC 1.3.1.10
   H+ + NADPH + Trans-Hexadec-2-enoyl-[acyl-carrier protein] => NADP+ + Palmitoyl-ACP (n-C16:0ACP)  (cytosol)
   Genes: WP_092733076.1

40. Fatty-acyl-ACP hydrolase, EC 3.1.2.14
   H2O + Myristoyl-ACP (n-C14:0ACP) => Acyl carrier protein + H+ + Tetradecanoate (n-C14:0)  (cytosol)
   Genes: WP_092730570.1

41. Enoyl-[acyl-carrier-protein] reductase (NADPH) (n-C14:0), EC 2.3.1.86
   H+ + NADPH + Trans-Tetradec-2-enoyl-[acyl-carrier protein] => Myristoyl-ACP (n-C14:0ACP) + NADP+  (cytosol)
   Genes: WP_092733076.1

42. Enoyl-[acyl-carrier-protein] reductase (NADPH) (n-C12:0), EC 2.3.1.86
   H+ + NADPH + Trans-Dodec-2-enoyl-[acyl-carrier protein] => Dodecanoyl-ACP (n-C12:0ACP) + NADP+  (cytosol)
   Genes: WP_092733076.1

43. Enoyl-[acyl-carrier-protein] reductase (NADPH) (n-C10:0), EC 2.3.1.86
   H+ + NADPH + Trans-Dec-2-enoyl-[acyl-carrier protein] => Decanoyl-ACP (n-C10:0ACP) + NADP+  (cytosol)
   Genes: WP_092733076.1

44. Trans-2-decenoyl-ACP isomerase
   Trans-Dec-2-enoyl-[acyl-carrier protein] <=> Cis-dec-3-enoyl-[acyl-carrier protein] (n-C10:1)  (cytosol)

45. 3-oxoacyl-[acyl-carrier-protein] synthase (n-C12:1), EC 2.3.1.41
   Cis-dec-3-enoyl-[acyl-carrier protein] (n-C10:1) + H+ + Malonyl-[acyl-carrier protein] => 3-oxo-cis-dodec-5-enoyl-[acyl-carrier protein] + Acyl carrier protein + CO2  (cytosol)
   Genes: WP_092728793.1 or WP_092729372.1

46. 3-oxoacyl-[acyl-carrier-protein] reductase (n-C12:1), EC 1.1.1.100
   3-oxo-cis-dodec-5-enoyl-[acyl-carrier protein] + H+ + NADPH => (R)-3-hydroxy-cis-dodec-5-enoyl-[acyl-carrier protein] + NADP+  (cytosol)
   Genes: WP_092728785.1 or WP_092729225.1 or WP_092729408.1 or WP_092729649.1 or WP_092730124.1 or WP_092731181.1 or WP_092733371.1

47. 3-hydroxyacyl-[acyl-carrier-protein] dehydratase (n-C12:1), EC 4.2.1.61
   (R)-3-hydroxy-cis-dodec-5-enoyl-[acyl-carrier protein] => H2O + Trans-3-cis-5-dodecenoyl-[acyl-carrier protein]  (cytosol)

48. Enoyl-[acyl-carrier-protein] reductase (NADH) (n-C12:1), EC 1.3.1.9
   H+ + NADH + Trans-3-cis-5-dodecenoyl-[acyl-carrier protein] => Cis-dodec-5-enoyl-[acyl-carrier protein] (n-C12:1) + NAD+  (cytosol)
   Genes: WP_092733076.1

49. 3-oxoacyl-[acyl-carrier-protein] synthase (n-C14:1), EC 2.3.1.41
   Cis-dodec-5-enoyl-[acyl-carrier protein] (n-C12:1) + H+ + Malonyl-[acyl-carrier protein] => 3-oxo-cis-myristol-7-eoyl-[acyl-carrier protein] + Acyl carrier protein + CO2  (cytosol)
   Genes: WP_092728793.1 or WP_092729372.1

50. 3-oxoacyl-[acyl-carrier-protein] reductase (n-C14:1), EC 1.1.1.100
   3-oxo-cis-myristol-7-eoyl-[acyl-carrier protein] + H+ + NADPH => (R)-3-hydroxy-cis-myristol-7-eoyl-[acyl-carrier protein] + NADP+  (cytosol)
   Genes: WP_092728785.1 or WP_092729225.1 or WP_092729408.1 or WP_092729649.1 or WP_092730124.1 or WP_092731181.1 or WP_092733371.1

51. 3-hydroxyacyl-[acyl-carrier-protein] dehydratase (n-C14:1), EC 4.2.1.61
   (R)-3-hydroxy-cis-myristol-7-eoyl-[acyl-carrier protein] => H2O + Trans-3-cis-7-myristoleoyl-[acyl-carrier protein]  (cytosol)

52. Enoyl-[acyl-carrier-protein] reductase (NADH) (n-C14:1), EC 1.3.1.9
   H+ + NADH + Trans-3-cis-7-myristoleoyl-[acyl-carrier protein] => NAD+ + Cis-tetradec-7-enoyl-[acyl-carrier protein] (n-C14:1)  (cytosol)
   Genes: WP_092733076.1

53. 3-oxoacyl-[acyl-carrier-protein] synthase (n-C16:1), EC 2.3.1.41
   H+ + Malonyl-[acyl-carrier protein] + Cis-tetradec-7-enoyl-[acyl-carrier protein] (n-C14:1) => 3-oxo-cis-palm-9-eoyl-[acyl-carrier protein] + Acyl carrier protein + CO2  (cytosol)
   Genes: WP_092728793.1 or WP_092729372.1

54. 3-oxoacyl-[acyl-carrier-protein] reductase (n-C16:1), EC 1.1.1.100
   3-oxo-cis-palm-9-eoyl-[acyl-carrier protein] + H+ + NADPH => (R)-3-hydroxy-cis-palm-9-eoyl-[acyl-carrier protein] + NADP+  (cytosol)
   Genes: WP_092728785.1 or WP_092729225.1 or WP_092729408.1 or WP_092729649.1 or WP_092730124.1 or WP_092731181.1 or WP_092733371.1

55. 3-hydroxyacyl-[acyl-carrier-protein] dehydratase (n-C16:1), EC 4.2.1.61
   (R)-3-hydroxy-cis-palm-9-eoyl-[acyl-carrier protein] => H2O + Trans-3-cis-9-palmitoleoyl-[acyl-carrier protein]  (cytosol)

56. Enoyl-[acyl-carrier-protein] reductase (NADH) (n-C16:1), EC 1.3.1.9
   H+ + NADH + Trans-3-cis-9-palmitoleoyl-[acyl-carrier protein] => Cis-hexadec-9-enoyl-[acyl-carrier protein] (n-C16:1) + NAD+  (cytosol)
   Genes: WP_092733076.1

57. 3-oxoacyl-[acyl-carrier-protein] synthase (n-C18:1), EC 2.3.1.179
   H+ + Cis-hexadec-9-enoyl-[acyl-carrier protein] (n-C16:1) + Malonyl-[acyl-carrier protein] => 3-oxo-cis-vacc-11-enoyl-[acyl-carrier protein] + Acyl carrier protein + CO2  (cytosol)
   Genes: WP_092728793.1 or WP_092729372.1

58. 3-oxoacyl-[acyl-carrier-protein] reductase (n-C18:1), EC 1.1.1.100
   3-oxo-cis-vacc-11-enoyl-[acyl-carrier protein] + H+ + NADPH => (R)-3-hydroxy-cis-vacc-11-enoyl-[acyl-carrier protein] + NADP+  (cytosol)
   Genes: WP_092728785.1 or WP_092729225.1 or WP_092729408.1 or WP_092729649.1 or WP_092730124.1 or WP_092731181.1 or WP_092733371.1

59. 3-hydroxyacyl-[acyl-carrier-protein] dehydratase (n-C18:1), EC 4.2.1.61
   (R)-3-hydroxy-cis-vacc-11-enoyl-[acyl-carrier protein] => H2O + Trans-3-cis-11-vacceoyl-[acyl-carrier protein]  (cytosol)

60. Enoyl-[acyl-carrier-protein] reductase (NADH) (n-C18:1), EC 1.3.1.9
   H+ + NADH + Trans-3-cis-11-vacceoyl-[acyl-carrier protein] => NAD+ + Cis-octadec-11-enoyl-[acyl-carrier protein] (n-C18:1)  (cytosol)
   Genes: WP_092733076.1

61. Enoyl-[acyl-carrier-protein] reductase (NADPH) (n-C18:1), EC 1.3.1.10
   H+ + NADPH + Trans-3-cis-11-vacceoyl-[acyl-carrier protein] => NADP+ + Cis-octadec-11-enoyl-[acyl-carrier protein] (n-C18:1)  (cytosol)
   Genes: WP_092733076.1

62. Fatty-acyl-ACP hydrolase, EC 3.1.2.14
   H2O + Cis-hexadec-9-enoyl-[acyl-carrier protein] (n-C16:1) => Acyl carrier protein + H+ + Hexadecenoate (n-C16:1)  (cytosol)
   Genes: WP_092730570.1

63. Enoyl-[acyl-carrier-protein] reductase (NADPH) (n-C16:1), EC 1.3.1.10
   H+ + NADPH + Trans-3-cis-9-palmitoleoyl-[acyl-carrier protein] => Cis-hexadec-9-enoyl-[acyl-carrier protein] (n-C16:1) + NADP+  (cytosol)
   Genes: WP_092733076.1

64. Enoyl-[acyl-carrier-protein] reductase (NADPH) (n-C14:1), EC 1.3.1.10
   H+ + NADPH + Trans-3-cis-7-myristoleoyl-[acyl-carrier protein] => NADP+ + Cis-tetradec-7-enoyl-[acyl-carrier protein] (n-C14:1)  (cytosol)
   Genes: WP_092733076.1

65. Enoyl-[acyl-carrier-protein] reductase (NADPH) (n-C12:1), EC 1.3.1.10
   H+ + NADPH + Trans-3-cis-5-dodecenoyl-[acyl-carrier protein] => Cis-dodec-5-enoyl-[acyl-carrier protein] (n-C12:1) + NADP+  (cytosol)
   Genes: WP_092733076.1

66. Enoyl-[acyl-carrier-protein] reductase (NADPH) (n-C8:0), EC 2.3.1.86
   H+ + NADPH + Trans-Oct-2-enoyl-[acyl-carrier protein] => NADP+ + Octanoyl-ACP (n-C8:0ACP)  (cytosol)
   Genes: WP_092733076.1

67. Enoyl-[acyl-carrier-protein] reductase (NADPH) (n-C6:0), EC 2.3.1.86
   H+ + NADPH + Trans-Hex-2-enoyl-[acyl-carrier protein] => Hexanoyl-ACP (n-C6:0ACP) + NADP+  (cytosol)
   Genes: WP_092733076.1

68. Enoyl-[acyl-carrier-protein] reductase (NADPH) (n-C4:0), EC 2.3.1.86
   But-2-enoyl-[acyl-carrier protein] + H+ + NADPH => Butyryl-ACP (n-C4:0ACP) + NADP+  (cytosol)
   Genes: WP_092733076.1

69. D-alanine-D-alanine ligase (reversible), EC 6.3.2.4
   2 D-Alanine + ATP <=> ADP + D-Alanyl-D-alanine + H+ + Phosphate  (cytosol)
   Genes: WP_092730802.1

70. UDP-N-acetylmuramoyl-L-alanyl-D-glutamyl-meso-2,6-diaminopimeloyl-D-alanyl-D-alanine synthetase, EC 6.3.2.10
   D-Alanyl-D-alanine + ATP + UDP-N-acetylmuramoyl-L-alanyl-D-gamma-glutamyl-meso-2,6-diaminopimelate => ADP + H+ + Phosphate + UDP-N-acetylmuramoyl-L-alanyl-D-glutamyl-meso-2,6-diaminopimeloyl-D-alanyl-D-alanine  (cytosol)
   Genes: WP_092729677.1

71. Phospho-N-acetylmuramoyl-pentapeptide-transferase (meso-2,6-diaminopimelate), EC 2.7.8.13
   Undecaprenyl phosphate + UDP-N-acetylmuramoyl-L-alanyl-D-glutamyl-meso-2,6-diaminopimeloyl-D-alanyl-D-alanine => Undecaprenyl-diphospho-N-acetylmuramoyl-L-alanyl-D-glutamyl-meso-2,6-diaminopimeloyl-D-alanyl-D-alanine + UMP  (cytosol)
   Genes: WP_092730150.1

72. UDP-N-acetylglucosamine-N-acetylmuramyl-(pentapeptide)pyrophosphoryl-undecaprenol N-acetylglucosamine transferase, EC 2.4.1.227
   UDP-N-acetyl-D-glucosamine + Undecaprenyl-diphospho-N-acetylmuramoyl-L-alanyl-D-glutamyl-meso-2,6-diaminopimeloyl-D-alanyl-D-alanine => H+ + Undecaprenyl-diphospho-N-acetylmuramoyl-(N-acetylglucosamine)-L-ala-D-glu-meso-2,6-diaminopimeloyl-D-ala-D-ala + UDP  (cytosol)
   Genes: WP_092730144.1

73. Fatty-acid-CoA ligase (decanoate transport via vectoral Co-A coupling)
   ATP [cytosol] + CoA [cytosol] + Decanoate (n-C10:0) [periplasm] + H+ [periplasm] => AMP [cytosol] + Decanoyl-CoA (n-C10:0CoA) [cytosol] + H+ [cytosol] + Diphosphate [cytosol]
   Genes: WP_092728349.1 or WP_092732126.1

74. Fatty-acid-CoA ligase (dodecanoate transport via vectoral Co-A coupling)
   ATP [cytosol] + CoA [cytosol] + Dodecanoate (n-C12:0) [periplasm] + H+ [periplasm] => AMP [cytosol] + Dodecanoyl-CoA (n-C12:0CoA) [cytosol] + H+ [cytosol] + Diphosphate [cytosol]
   Genes: WP_092728349.1 or WP_092732126.1

75. Fatty-acid-CoA ligase (tetradecanoate transport via vectoral Co-A coupling)
   ATP [cytosol] + CoA [cytosol] + H+ [periplasm] + Tetradecanoate (n-C14:0) [periplasm] => AMP [cytosol] + H+ [cytosol] + Diphosphate [cytosol] + Tetradecanoyl-CoA (n-C14:0CoA) [cytosol]
   Genes: WP_092728349.1 or WP_092732126.1

76. Fatty-acid-CoA thioesterase (tetradecanoate), EC 3.1.2.2
   H2O + Tetradecanoyl-CoA (n-C14:0CoA) => CoA + H+ + Tetradecanoate (n-C14:0)  (cytosol)
   Genes: WP_092728219.1

77. Fatty-acid-CoA ligase (tetradecenoate transport via vectoral Co-A coupling)
   ATP [cytosol] + CoA [cytosol] + H+ [periplasm] + Tetradecenoate (n-C14:1) [periplasm] => AMP [cytosol] + H+ [cytosol] + Diphosphate [cytosol] + Tetradecenoyl-CoA (n-C14:1CoA) [cytosol]
   Genes: WP_092728349.1 or WP_092732126.1

78. Fatty-acid-CoA ligase (hexadecanoate transport via vectoral Co-A coupling)
   ATP [cytosol] + CoA [cytosol] + H+ [periplasm] + Hexadecanoate (n-C16:0) [periplasm] => AMP [cytosol] + H+ [cytosol] + Palmitoyl-CoA (n-C16:0CoA) [cytosol] + Diphosphate [cytosol]
   Genes: WP_092728349.1 or WP_092732126.1

79. Fatty-acid-CoA thioesterase (hexadecanoate), EC 3.1.2.22
   H2O + Palmitoyl-CoA (n-C16:0CoA) => CoA + H+ + Hexadecanoate (n-C16:0)  (cytosol)
   Genes: WP_092728219.1

80. Fatty-acid-CoA ligase (hexadecenoate transport via vectoral Co-A coupling)
   ATP [cytosol] + CoA [cytosol] + H+ [periplasm] + Hexadecenoate (n-C16:1) [periplasm] => AMP [cytosol] + H+ [cytosol] + Hexadecenoyl-CoA (n-C16:1CoA) [cytosol] + Diphosphate [cytosol]
   Genes: WP_092728349.1 or WP_092732126.1

81. Fatty-acid-CoA thioesterase (hexadecenoate)
   H2O + Hexadecenoyl-CoA (n-C16:1CoA) => CoA + H+ + Hexadecenoate (n-C16:1)  (cytosol)
   Genes: WP_092728219.1

82. Fatty-acid-CoA ligase (octadecanoate transport via vectoral Co-A coupling)
   ATP [cytosol] + CoA [cytosol] + H+ [periplasm] + Octadecanoate (n-C18:0) [periplasm] => AMP [cytosol] + H+ [cytosol] + Diphosphate [cytosol] + Stearoyl-CoA (n-C18:0CoA) [cytosol]
   Genes: WP_092728349.1 or WP_092732126.1

83. Fatty-acid-CoA ligase (octadecenoate transport via vectoral Co-A coupling)
   ATP [cytosol] + CoA [cytosol] + H+ [periplasm] + Octadecenoate (n-C18:1) [periplasm] => AMP [cytosol] + H+ [cytosol] + Octadecenoyl-CoA (n-C18:1CoA) [cytosol] + Diphosphate [cytosol]
   Genes: WP_092728349.1 or WP_092732126.1

84. Fatty-acid-CoA ligase (hexanoate transport via vectoral Co-A coupling)
   ATP [cytosol] + CoA [cytosol] + H+ [periplasm] + Hexanoate (n-C6:0) [periplasm] => AMP [cytosol] + H+ [cytosol] + Hexanoyl-CoA (n-C6:0CoA) [cytosol] + Diphosphate [cytosol]
   Genes: WP_092728349.1 or WP_092732126.1

85. Fatty-acid-CoA ligase (octanoate transport via vectoral Co-A coupling)
   ATP [cytosol] + CoA [cytosol] + H+ [periplasm] + Octanoate (n-C8:0) [periplasm] => AMP [cytosol] + H+ [cytosol] + Octanoyl-CoA (n-C8:0CoA) [cytosol] + Diphosphate [cytosol]
   Genes: WP_092728349.1 or WP_092732126.1

86. Glucosamine-1-phosphate N-acetyltransferase, EC 2.3.1.157
   Acetyl-CoA + D-Glucosamine 1-phosphate => N-Acetyl-D-glucosamine 1-phosphate + CoA + H+  (cytosol)
   Genes: WP_092729347.1

87. UDP-N-acetylglucosamine diphosphorylase, EC 2.7.7.23
   N-Acetyl-D-glucosamine 1-phosphate + H+ + UTP => Diphosphate + UDP-N-acetyl-D-glucosamine  (cytosol)
   Genes: WP_092729347.1

88. UDP-N-acetylglucosamine 1-carboxyvinyltransferase, EC 2.5.1.7
   Phosphoenolpyruvate + UDP-N-acetyl-D-glucosamine => Phosphate + UDP-N-acetyl-3-O-(1-carboxyvinyl)-D-glucosamine  (cytosol)
   Genes: WP_092731142.1

89. UDP-N-acetylenolpyruvoylglucosamine reductase, EC 1.3.1.98
   H+ + NADPH + UDP-N-acetyl-3-O-(1-carboxyvinyl)-D-glucosamine => NADP+ + UDP-N-acetylmuramate  (cytosol)
   Genes: WP_092731536.1

90. UDP-N-acetylmuramoyl-L-alanine synthetase, EC 6.3.2.8
   L-Alanine + ATP + UDP-N-acetylmuramate => ADP + H+ + Phosphate + UDP-N-acetylmuramoyl-L-alanine  (cytosol)
   Genes: WP_092729790.1 or WP_092730142.1

91. UDP-N-acetylmuramoyl-L-alanyl-D-glutamate synthetase, EC 6.3.2.9
   ATP + D-Glutamate + UDP-N-acetylmuramoyl-L-alanine => ADP + H+ + Phosphate + UDP-N-acetylmuramoyl-L-alanyl-D-glutamate  (cytosol)
   Genes: WP_092730148.1

92. UDP-N-acetylmuramoyl-L-alanyl-D-glutamyl-meso-2,6-diaminopimelate synthetase, EC 6.3.2.13
   Meso-2,6-Diaminoheptanedioate + ATP + UDP-N-acetylmuramoyl-L-alanyl-D-glutamate => ADP + H+ + Phosphate + UDP-N-acetylmuramoyl-L-alanyl-D-gamma-glutamyl-meso-2,6-diaminopimelate  (cytosol)
   Genes: WP_092730152.1

93. Alpha-D-glucose cytidylyltransferase, EC 2.7.7.33
   CTP + D-Glucose 1-phosphate + H+ <=> Diphosphate + CDP-glucose  (cytosol)

94. CDP glucose 4 6 dehydratase, EC 4.2.1.45
   CDP-glucose => H2O + CDP-4-dehydro-6-deoxy-D-glucose  (cytosol)

95. CDP 4 dehydro 6 deoxyglucose reductase
   H+ + NADH + CDP-4-dehydro-6-deoxy-D-glucose => H2O + NAD+ + CDP-4-dehydro-3-6-dideoxy-D-glucose  (cytosol)

96. CDP abequose synthase
   H+ + NADH + CDP-4-dehydro-3-6-dideoxy-D-glucose => NAD+ + CDP-abequose  (cytosol)

97. Abequosyl transferase
   CDP-abequose + Undecaprenyl diphosphate galactose-rhamnose-mannose => CDP + H+ + Undecaprenyl diphosphate galactose-rhamnose-mannose-abequose  (cytosol)

98. O-antigen Acetyl-Transferase
   Acetyl-CoA + Undecaprenyl diphosphate galactose-rhamnose-mannose-abequose => CoA + Undecaprenyl diphosphate galactose-rhamnose-mannose-abequose-acetyl  (cytosol)

99. Glucose-1-phosphate thymidylyltransferase, EC 2.7.7.24
   DTTP + D-Glucose 1-phosphate + H+ => DTDPglucose + Diphosphate  (cytosol)
   Genes: WP_092728389.1 or WP_092735106.1

100. DTDPglucose 4,6-dehydratase, EC 4.2.1.46
   DTDPglucose => DTDP-4-dehydro-6-deoxy-D-glucose + H2O  (cytosol)
   Genes: WP_092728670.1 or WP_092730039.1 or WP_092734807.1

101. DTDP-4-dehydrorhamnose 3,5-epimerase, EC 5.1.3.13
   DTDP-4-dehydro-6-deoxy-D-glucose => DTDP-4-dehydro-6-deoxy-L-mannose  (cytosol)
   Genes: WP_092727976.1

102. DTDP-4-dehydrorhamnose reductase, EC 1.1.1.133
   DTDP-4-dehydro-6-deoxy-L-mannose + H+ + NADPH => DTDP-L-rhamnose + NADP+  (cytosol)
   Genes: WP_092729254.1

103. Rhamnosyl transferase
   DTDP-L-rhamnose + Undecaprenyl diphosphate galactose => DTDP + H+ + Undecaprenyl diphosphate galactose-rhamnose  (cytosol)

104. Mannosyl transferase
   GDP-D-mannose + Undecaprenyl diphosphate galactose-rhamnose => GDP + H+ + Undecaprenyl diphosphate galactose-rhamnose-mannose  (cytosol)

105. UTP-glucose-1-phosphate uridylyltransferase (irreversible), EC 2.7.7.9
   D-Glucose 1-phosphate + H+ + UTP => Diphosphate + UDPglucose  (cytosol)

106. UDPglucose 6-dehydrogenase, EC 1.1.1.22
   H2O + 2 NAD+ + UDPglucose => 3 H+ + 2 NADH + UDP-D-glucuronate  (cytosol)
   Genes: WP_092730085.1

107. Glutamine-fructose-6-phosphate transaminase, EC 2.6.1.16
   D-Fructose 6-phosphate + L-Glutamine => D-Glucosamine 6-phosphate + L-Glutamate  (cytosol)
   Genes: WP_092730356.1

108. Glutamate racemase, EC 5.1.1.3
   D-Glutamate <=> L-Glutamate  (cytosol)

109. Myo-inositol 1-phosphatase, EC 3.1.3.25
   H2O + 1D-myo-Inositol 1-phosphate => Myo-Inositol + Phosphate  (cytosol)
   Genes: WP_092727956.1

110. Undecaprenyl-diphosphatase
   H2O + Undecaprenyl diphosphate => H+ + Phosphate + Undecaprenyl phosphate  (cytosol)
   Genes: WP_092731391.1 or WP_092734500.1

111. Undecaprenol-phosphate galactosephosphotransferase
   2 H+ + Undecaprenyl phosphate + UDPgalactose => UMP + Undecaprenyl diphosphate galactose  (cytosol)

112. Undecaprenyl-diphosphatase (periplasm)
   H2O + Undecaprenyl diphosphate => H+ + Phosphate + Undecaprenyl phosphate  (extracellular space)
   Genes: WP_092731391.1

113. GDP-mannose phyrophosphatase, EC 3.6.1.21
   GDP-D-mannose + H2O => GMP + 2 H+ + D-Mannose 1-phosphate  (cytosol)

114. Mannose-1-phosphate guanylyltransferase (GDP), EC 2.7.7.22
   GDP + H+ + D-Mannose 1-phosphate => GDP-D-mannose + Phosphate  (cytosol)
   Genes: WP_092728257.1 or WP_092729603.1 or WP_092730040.1

Subsystem: Cell Envelope Biosynthesis